Molybdopterin biosynthesis in Gallaecimonas mangrovi HK-28

Genome GCF_003367375.1 (Gammaproteobacteria); 11 of 12 orthologous groups present.

- ModA, ABC-type molybdate transport system, periplasmic component (COG0725): DW350_RS09060 (WP_115718556.1, 250 aa), DW350_RS11375 (WP_115718981.1, 257 aa)
- ModB, ABC-type molybdate transport system, permease component (COG4149): DW350_RS09065 (WP_115718557.1, 233 aa)
- ModC, ABC-type molybdate transport system, ATPase component (COG4148): DW350_RS09070 (WP_115718558.1, 364 aa)
- MoaA, GTP 3',8-cyclase MoaA (COG2896; EC 4.1.99.22): DW350_RS09045 (WP_115718553.1, 322 aa)
- MoaC, Molybdenum cofactor biosynthesis enzyme MoaC (COG0315; EC 4.6.1.17): DW350_RS09030 (WP_115718550.1, 161 aa)
- MoaE, Molybdopterin synthase catalytic subunit MoaE (COG0314; EC 2.8.1.12): DW350_RS09020 (WP_115718548.1, 153 aa)
- MoaD, Molybdopterin synthase sulfur carrier subunit MoaD (COG1977; EC 2.8.1.12): DW350_RS09025 (WP_115718549.1, 81 aa)
- MobA, Molybdopterin-guanine dinucleotide biosynthesis protein A (COG0746; EC 2.7.7.77): DW350_RS09040 (WP_115718552.1, 180 aa)
- ThiF, Molybdopterin biosynthesis adenylyltransferase (COG0476; EC 2.7.7.80): DW350_RS09000 (WP_264296858.1, 230 aa)
- MoeA, Molybdopterin Mo-transferase (COG0303; EC 2.10.1.1): DW350_RS09055 (WP_115718555.1, 411 aa)
- MoaB, Molybdopterin adenylyltransferase MoaB/MogA (COG0521; EC 2.7.7.75): DW350_RS09005 (WP_115718546.1, 178 aa), DW350_RS09035 (WP_115718551.1, 174 aa)
Not found in this genome: MobB (COG1763)
